Organism: Citrus clementina
Source: MapMan bin assignment (PLAZA 5.0)

Genes assigned to this bin (5):
- LOC18033236 (UDP-glucuronate 4-epimerase 2)
- LOC18048583 (UDP-glucuronate 4-epimerase 5)
- LOC18049341 (UDP-glucuronate 4-epimerase 3)
- LOC18055707 (UDP-glucuronate 4-epimerase 1)
- LOC18032114 (UDP-glucuronate 4-epimerase 6)

MapMan bin: Carbohydrate metabolism > nucleotide sugar biosynthesis > UDP-D-galacturonic acid biosynthesis > UDP-D-glucuronic acid 4-epimerase
Identifier: 3.13.4.1
Parent bin: Carbohydrate metabolism > nucleotide sugar biosynthesis > UDP-D-galacturonic acid biosynthesis
